Glycine and Serine Metabolism in Ectothiorhodospira haloalkaliphila ATCC 51935
Subsystem of EMBL GEMs Ectothiorhodospira haloalkaliphila ATCC 51935, a genome-scale metabolic model of Ectothiorhodospira haloalkaliphila ATCC 51935. It holds 9 reactions and 10 genes.
The model file names no subsystems; reactions are grouped by the subsystem or pathway that their identifiers have in BiGG, VMH, KEGG or MetaCyc, so a group may be only a fragment of its pathway.

- Nicotinamide adenine dinucleotide phosphate + D-Serine <=> 2-Aminomalonate semialdehyde + H+ + Nicotinamide adenine dinucleotide phosphate - reduced in the cytosol. D-serine dehydrogenase, encoded by WP_025282978.1 or WP_026623457.1.
- Nicotinamide adenine dinucleotide phosphate + L-Serine <=> 2-Aminomalonate semialdehyde + H+ + Nicotinamide adenine dinucleotide phosphate - reduced in the cytosol. L-serine dehydrogenase (EC 1.1.1.276), encoded by WP_025282978.1 or WP_026623457.1.
- ATP + (R)-Glycerate => D-Glycerate 2-phosphate + ADP + H+ in the cytosol. Glycerate kinase (EC 2.7.1.31), encoded by WP_025280815.1.
- 3-Phospho-D-glycerate + Nicotinamide adenine dinucleotide => 3-Phosphohydroxypyruvate + H+ + Nicotinamide adenine dinucleotide - reduced in the cytosol. Phosphoglycerate dehydrogenase (EC 1.1.1.95), encoded by WP_025281597.1.
- 3-Phosphohydroxypyruvate + L-Glutamate => 2-Oxoglutarate + O-Phospho-L-serine in the cytosol. Phosphoserine transaminase (EC 2.6.1.52), encoded by WP_025281596.1.
- H2O + O-Phospho-L-serine => Phosphate + L-Serine in the cytosol. Phosphoserine phosphatase (L-serine) (EC 3.1.3.3), encoded by WP_025280759.1 or WP_084307055.1.
- L-Serine + 5,6,7,8-Tetrahydrofolate <=> Glycine + H2O + 5,10-Methylenetetrahydrofolate in the cytosol. Glycine hydroxymethyltransferase, reversible (EC 2.1.2.1), encoded by WP_025281639.1.
- Acetyl-CoA + Glycine <=> L-2-Amino-3-oxobutanoate + Coenzyme A in the cytosol. Glycine C-acetyltransferase (EC 2.3.1.37), encoded by WP_025280270.1.
- L-Serine => Ammonium + Pyruvate in the cytosol. L-serine deaminase (EC 4.3.1.19), encoded by WP_026623703.1.